7,8-dihydroneopterin triphosphate biosynthesis in Priestia koreensis

Class: Cofactor biosynthesis. Proteins placed by automatic annotation (unreviewed entries).

Sub-pathway: 7,8-dihydroneopterin triphosphate from GTP
Step 1 of 1: GTP cyclohydrolase I (EC 3.5.4.16). Genes: folE (AMD01_15325, A0A0M0KZ45)
  GTP + H2O = 7,8-dihydroneopterin 3'-triphosphate + formate + H(+) [RHEA:17473]
